Organism: Rhynchosporium secalis. Proteins placed by automatic annotation (unreviewed entries).

Sub-pathway: glycerone phosphate from glycerol (oxidative route)
Step 2 of 2: glycerone kinase (EC 2.7.1.29); triokinase (EC 2.7.1.28). Genes: RSE6_00614 (A0A1E1LVT6), RSE6_11694 (A0A1E1MNK9)
  dihydroxyacetone + ATP = dihydroxyacetone phosphate + ADP + H(+) [RHEA:15773]
  D-glyceraldehyde + ATP = D-glyceraldehyde 3-phosphate + ADP + H(+) [RHEA:13941]

Pathway: glycerol fermentation (polyol metabolism) in Rhynchosporium secalis.
